Folate biosynthesis - Microcella humidisoli
KEGG pathway mhum00790
Organism: Microcella humidisoli (Prokaryotes > Bacteria > Actinomycetota > Microcella)
The steps and any description are KEGG's general ones. This genome's genes are matched to them by orthology.
Class: Metabolism > Metabolism of cofactors and vitamins

Reactions
GTP => Formamidopyrimidine nucleoside triphosphate. GTP + H2O <=> Formamidopyrimidine nucleoside triphosphate (R00428, EC 3.5.4.16). Catalysed by GTP cyclohydrolase IA: NNL39_04160.
Formamidopyrimidine nucleoside triphosphate => 2,5-Diaminopyrimidine nucleoside triphosphate. Formamidopyrimidine nucleoside triphosphate + H2O <=> 2,5-Diaminopyrimidine nucleoside triphosphate + Formate (R05046, EC 3.5.4.16). Catalysed by GTP cyclohydrolase IA: NNL39_04160.
2,5-Diaminopyrimidine nucleoside triphosphate <=> 2,5-Diamino-6-(5'-triphosphoryl-3',4'-trihydroxy-2'-oxopentyl)-amino-4-oxopyrimidine (R05048, EC 3.5.4.16). Catalysed by GTP cyclohydrolase IA: NNL39_04160.
2,5-Diamino-6-(5'-triphosphoryl-3',4'-trihydroxy-2'-oxopentyl)-amino-4-oxopyrimidine => 7,8-Dihydroneopterin 3'-triphosphate. 7,8-Dihydroneopterin 3'-triphosphate + H2O <=> 2,5-Diamino-6-(5'-triphosphoryl-3',4'-trihydroxy-2'-oxopentyl)-amino-4-oxopyrimidine (R04639, EC 3.5.4.16). Catalysed by GTP cyclohydrolase IA: NNL39_04160.
6-(Hydroxymethyl)-7,8-dihydropterin => 6-Hydroxymethyl-7,8-dihydropterin diphosphate. ATP + 6-(Hydroxymethyl)-7,8-dihydropterin <=> AMP + 6-Hydroxymethyl-7,8-dihydropterin diphosphate (R03503, EC 2.7.6.3). Catalysed by 2-amino-4-hydroxy-6-hydroxymethyldihydropteridine diphosphokinase: folK (NNL39_04150).
6-(Hydroxymethyl)-7,8-dihydropterin => Dihydropteroate. 6-(Hydroxymethyl)-7,8-dihydropterin + 4-Aminobenzoate <=> Dihydropteroate + H2O (R03066, EC 2.5.1.15). Catalysed by dihydropteroate synthase: folP (NNL39_04155).
6-Hydroxymethyl-7,8-dihydropterin diphosphate => Dihydropteroate. 6-Hydroxymethyl-7,8-dihydropterin diphosphate + 4-Aminobenzoate <=> Diphosphate + Dihydropteroate (R03067, EC 2.5.1.15). Catalysed by dihydropteroate synthase: folP.
Dihydropteroate => Dihydrofolate. ATP + Dihydropteroate + L-Glutamate <=> ADP + Orthophosphate + Dihydrofolate (R02237, EC 6.3.2.12, 6.3.2.17). Catalysed by dihydrofolate synthase / folylpolyglutamate synthase: NNL39_09855, NNL39_11450.
GTP => 2,5-Diamino-6-(5-phospho-D-ribosylamino)pyrimidin-4(3H)-one. GTP + 4 H2O <=> Formate + 2,5-Diamino-6-(5-phospho-D-ribosylamino)pyrimidin-4(3H)-one + 2 Orthophosphate (R00425, EC 3.5.4.25). Catalysed by 3,4-dihydroxy 2-butanone 4-phosphate synthase / GTP cyclohydrolase II: ribB (NNL39_02930).
Tetrahydrofolate <=> THF-L-glutamate. ATP + Tetrahydrofolate + L-Glutamate <=> ADP + Orthophosphate + THF-L-glutamate (R00942, EC 6.3.2.17). Catalysed by dihydrofolate synthase / folylpolyglutamate synthase: NNL39_09855, NNL39_11450.
Chorismate => 4-Amino-4-deoxychorismate. Chorismate + L-Glutamine <=> 4-Amino-4-deoxychorismate + L-Glutamate (R01716, EC 2.6.1.85). Catalysed by para-aminobenzoate synthetase component II: NNL39_05265; para-aminobenzoate synthetase: NNL39_00095.
4-Amino-4-deoxychorismate => 4-Aminobenzoate. 4-Amino-4-deoxychorismate <=> 4-Aminobenzoate + Pyruvate (R05553, EC 4.1.3.38). Catalysed by 4-amino-4-deoxychorismate lyase: NNL39_00325.
THF-polyglutamate <=> THF-polyglutamate. ATP + THF-polyglutamate(n) + L-Glutamate <=> ADP + Orthophosphate + THF-polyglutamate(n+1) (R04241, EC 6.3.2.17). Catalysed by dihydrofolate synthase / folylpolyglutamate synthase: NNL39_09855, NNL39_11450.
